DTDP-L-rhamnose biosynthesis in Delftia lacustris

Class: Carbohydrate biosynthesis. Proteins placed by automatic annotation (unreviewed entries).

Member: dTDP-4-dehydrorhamnose 3,5-epimerase (EC 5.1.3.13). Genes: rfbC (I6G47_18150, A0A7T2YN39)
  dTDP-4-dehydro-6-deoxy-alpha-D-glucose = dTDP-4-dehydro-beta-L-rhamnose [RHEA:16969]
Member: dTDP-4-dehydrorhamnose reductase (EC 1.1.1.133). Genes: rfbD (I6G47_18160, A0A7T2YP84)
  dTDP-beta-L-rhamnose + NADP(+) = dTDP-4-dehydro-beta-L-rhamnose + NADPH + H(+) [RHEA:21796]
